MapMan bin: Amino acid metabolism > degradation > arginine
Species: Trochodendron aralioides
Database: MapMan bin assignment (PLAZA 5.0)
Identifier: 4.2.1
Parent bin: Amino acid metabolism > degradation
Child terms with annotated genes: Amino acid metabolism > degradation > arginine > arginase (1); Amino acid metabolism > degradation > arginine > urease (1); Amino acid metabolism > degradation > arginine > urease accessory protein activities (2)

Amino acid metabolism > degradation > arginine > arginase (1):
- TAR375G0703

Amino acid metabolism > degradation > arginine > urease (1):
- TAR629G0528

Amino acid metabolism > degradation > arginine > urease accessory protein activities (2):
TAR624G0344, TAR627G0480
